Organism: Cenchrus purpureus
Source: MapMan bin assignment (PLAZA 5.0)

Genes assigned to this bin (2):
- GWHGAORA031185
- GWHGAORA045250

MapMan bin: Cell cycle organisation > cytokinesis > preprophase microtubule organization > microtubule-associated protein (MOR1)
Identifier: 13.4.1.1
Parent bin: Cell cycle organisation > cytokinesis > preprophase microtubule organization
